KDO(2)-lipid A biosynthesis in Kingella potus

Class: Glycolipid biosynthesis. Proteins placed by automatic annotation (unreviewed entries).

Other members. Genes: acpP_1 (NCTC13336_01752, A0A377R5N9)
